Transcriptional regulation by RUNX3

Organism: Gallus gallus
Source: Reactome R-GGA-8878159

Inferred computationally, by protein orthology, from the curated human pathway; names of forms and residue numbers follow that pathway's proteins.

Parent pathway: Generic Transcription Pathway
Child pathways:
- RUNX3 regulates YAP1-mediated transcription
- RUNX3 regulates NOTCH signaling
- RUNX3 regulates p14-ARF
- RUNX3 regulates WNT signaling
- RUNX3 regulates CDKN1A transcription
- Regulation of RUNX3 expression and activity

Evidence (PubMed): 16446142, 26004068, 19800882, 26364597, 16818622, 21734270, 20615577, 19446338, 21637926, 26061886, 16164020, 12352981, 15824739, 24880459, 18184866, 21203558, 23334789, 14765120, 18385258, 26414766, 18676844, 16135801, 11955451, 16804544, 15574200, 21706051

Members (sub-pathways included) (59): ADRM1, CBFB, CCND1, CREBBP, CTNNB1, EP300, HDAC4, KAT2A, KAT2B, LEF1, LOC121108244, MAML1, MAML2, MAML3, MAMLD1, MDM2, NOTCH1, PSMA1, PSMA2, PSMA5, PSMA6, PSMA7, PSMB1, PSMB4, PSMC1, PSMC3, PSMC5, PSMC6, PSMD1, PSMD11, PSMD12, PSMD13, PSMD14, PSMD2, PSMD3, PSMD6, PSMD7, PSMD8, RBPJ, RCJMB04_2j13, RCJMB04_6b22, RPS27A, RUNX3, SMAD3, SMAD4, SMURF1, SMURF2, SNW1, SRC, TCF7, TCF7L1, TCF7L2, TEAD1, TEAD3, TEAD4, UBA52, YAP1, ZFHX3, cpsmb7